Organism: Methanolacinia petrolearia DSM 11571, genome GCF_000147875.1 (Euryarchaeota); 5 of 11 orthologous groups of one pathway present.

- SsnA, Cytosine deaminase (COG0402; EC 3.5.4.1): MPET_RS04220 (WP_013328777.1, 441 aa), MPET_RS06150 (WP_225353856.1, 352 aa)
  cytosine + H2O + H(+) = uracil + NH4(+)
- Upp, Uracil phosphoribosyltransferase (COG0035; EC 2.4.2.9): MPET_RS00360 (WP_013328031.1, 209 aa)
  UMP + diphosphate = 5-phospho-alpha-D-ribose 1-diphosphate + uracil
- Udk, Uridine kinase (COG0572; EC 2.7.1.48): MPET_RS03270 (WP_013328598.1, 329 aa)
  (1) uridine + ATP = UMP + ADP + H(+). (2) cytidine + ATP = CMP + ADP + H(+)
- DeoA, Thymidine phosphorylase (COG0213; EC 2.4.2.4): MPET_RS02570 (WP_013328458.1, 512 aa)
  thymidine + phosphate = 2-deoxy-alpha-D-ribose 1-phosphate + thymine
- NrdA, Ribonucleotide reductase alpha subunit (COG0209; EC 1.17.4.1): MPET_RS00545 (WP_013328068.1, 566 aa), MPET_RS05605 (WP_013329039.1, 722 aa)
  a 2'-deoxyribonucleoside 5'-diphosphate + [thioredoxin]-disulfide + H2O = a ribonucleoside 5'-diphosphate + [thioredoxin]-dithiol
Not found in this genome: Cdd (COG0295), PyrR (COG2065), NrdB (COG0208), Tdk (COG1435), Udp (COG2820), URH1 (COG1957)

Pathway or system: Pyrimidine salvage.
